L-phenylalanine biosynthesis in Candidatus Erwinia dacicola

Class: Amino-acid biosynthesis. Proteins placed by automatic annotation (unreviewed entries).

Sub-pathway: phenylpyruvate from prephenate
Step 1 of 1: prephenate dehydratase (EC 4.2.1.51); chorismate mutase (EC 5.4.99.5). Genes: pheA (ACZ87_03039, A0A1E7Z0W5)
  prephenate + H(+) = 3-phenylpyruvate + CO2 + H2O [RHEA:21648]
  chorismate = prephenate [RHEA:13897]
